Pyruvate fermentation to lactate in Cellulomonas uda

Class: Fermentation. Proteins placed by automatic annotation (unreviewed entries).

Sub-pathway: (S)-lactate from pyruvate
Step 1 of 1: L-lactate dehydrogenase (EC 1.1.1.27). Genes: ldh (CUD01_06010, A0A4Y3K887), ldh2 (CUD01_31070, A0A4Y3KFJ8)
  (S)-lactate + NAD(+) = pyruvate + NADH + H(+) [RHEA:23444]
